2292441.3 (emmamglass/ProbioticsAndWomensHealth): Benzoate degradation
Organism: Paratractidigestivibacter faecalis
3 reactions and 4 genes.
The model file names no subsystems; reactions are grouped by the subsystem or pathway that their identifiers have in BiGG, VMH, KEGG or MetaCyc, so a group may be only a fragment of its pathway.
Gene identifiers with a prefix, such as rto:RTO_23190, appear to be sequence matches in KEGG and can belong to other species.

- NADPH + H+ + Acetoacetyl-CoA ⇌ (S)-3-Hydroxybutyryl-CoA + NADP in the cytosol. (S)-3-Hydroxybutanoyl-CoA:NADP+ oxidoreductase (EC 1.1.1.157), encoded by rto:RTO_23190.
- 4-Carboxymuconolactone + H+ → 3-oxoadipate-enol-lactone + CO2 in the cytosol. 4-Carboxymuconolactone carboxy-lyase (EC 4.1.1.44), encoded by vbc:C5Q97_18630 or lmu:LBLM1_05450.
- 3-oxoadipate-enol-lactone + H2O ⇌ 3-Oxoadipate + H+ in the cytosol. 4-Carboxymethylbut-3-en-4-olide enol-lactonohydrolase (EC 3.1.1.24), encoded by bsed:DN745_10515.

Genes: rto:RTO_23190, vbc:C5Q97_18630, lmu:LBLM1_05450, bsed:DN745_10515